# Vesicle trafficking > post-Golgi trafficking > vesicle tethering > HOPS/CORVET tethering complexes > CORVET-specific component VPS3

Organism: Lolium perenne
Source: MapMan bin assignment (PLAZA 5.0)

Genes assigned to this bin (1):
- V3.Lp_chr6_0G2338

Identifier: 22.3.4.9.7
Parent bin: Vesicle trafficking > post-Golgi trafficking > vesicle tethering > HOPS/CORVET tethering complexes
